Organism: Oryza alta
Source: MapMan bin assignment (PLAZA 5.0)

Genes assigned to this bin (4):
GWHGAZTO007875, GWHGAZTO060539, GWHGAZTO033827, GWHGAZTO082823

MapMan bin: Lipid metabolism > fatty acid biosynthesis > acetyl-CoA carboxylation > monomeric acetyl-CoA carboxylase
Identifier: 5.1.3.1
Parent bin: Lipid metabolism > fatty acid biosynthesis > acetyl-CoA carboxylation
